Formaldehyde degradation in Nitrosococcus halophilus Nc 4

Class: One-carbon metabolism. Proteins placed by automatic annotation (unreviewed entries).

Sub-pathway: formate from formaldehyde (H(4)MPT route)
Step 3 of 5: methenyltetrahydromethanopterin cyclohydrolase (EC 3.5.4.27). Genes: mch (Nhal_3876, D5C3I1)
  5,10-methenyl-5,6,7,8-tetrahydromethanopterin + H2O = N(5)-formyl-5,6,7,8-tetrahydromethanopterin + H(+) [RHEA:19053]
Step 4 of 5: formylmethanofuran--tetrahydromethanopterin N-formyltransferase (EC 2.3.1.101). Genes: ffsA (Nhal_0013, D5C447)
  N-formylmethanofuran + 5,6,7,8-tetrahydromethanopterin + H(+) = N(5)-formyl-5,6,7,8-tetrahydromethanopterin + methanofuran [RHEA:18061]
